Organism: Grimontia hollisae CIP 101886
Category: Metabolic
Propagated by homology from PW000787

Description
Aspartate is synthesized from and broken down to oxaloacetate, a TCA cycle intermediate, via a reversible transamination reaction with glutamate. This reaction is catalyzed by the aminotransferase AspC or TyrB. Aspartate is a component of proteins and is involved in many biosyntheses pathways like NAD biosynthesis and beta-alanine metabolism. Aspartate can also be synthesized from fumaric acid through an aspartate ammonia lyase. Aspartate also participates in the synthesis of L-asparagine through two different methods, either through aspartate ammonia ligase or asparagine synthetase B. Aspartate is also a precursor of fumaric acid. Again it has two possible ways of synthesizing it. First set of reactions follows an adenylo succinate synthetase that yields adenylsuccinic acid and then adenylosuccinate lyase in turns leads to fumaric acid. The second way is through argininosuccinate synthase that yields argininosuccinic acid and then argininosuccinate lyase in turns leads to fumaric acid.

Genes in the diagram
VHA_002997, VHA_000008, fumC, metG, argG, VHA_000233, pyrI, pyrB, VHA_001112, VHA_000007

Compounds and other labels in the diagram
Adenosine monophosphate; Adenosine triphosphate; Adenylsuccinic acid; Ammonia; Argininosuccinic acid; Citrulline; Fumaric acid; Guanosine diphosphate; Guanosine triphosphate; Hydrogen peroxide; Inosinic acid; L-Arginine; L-Asparagine; L-Aspartic acid; L-Glutamic acid; L-Glutamine; N-carbamoyl-L-aspartate; NAD; Oxalacetic acid; Oxoglutaric acid; Oxygen; Phosphate; Pyrophosphate; Water

Pathway: Aspartate Metabolism (PW394545)